A KEGG organism pathway
Organism: Prionailurus bengalensis (leopard cat) (Eukaryotes > Animals > Mammals > Carnivora)
The steps and any description are KEGG's general ones. This genome's genes are matched to them by orthology.

Interactions and regulation (reference wiring, genes placed by orthology):
  TP53 indirectly activates SCO2.
  SIRT6 inhibits MYC and HIF1A.
  KIT group (KIT, MET, RET, EGFR, ERBB2, NTRK1, NTRK3, PDGFRA, PDGFRB, FGFR1, FGFR2, FGFR3, FLT3) indirectly activates HRAS/KRAS/NRAS.
  HRAS/KRAS/NRAS activates RAF1.
  RAF1 activates MAP2K1/MAP2K2 by phosphorylation.
  MAP2K1/MAP2K2 activates MAPK1/MAPK3 by phosphorylation.
  MAPK1/MAPK3 activates MYC by phosphorylation.
  MYC induces expression of GLS2/GLS, SLC1A5, SLC2A2, SLC2A1, HK3 group (HK3, HK1, HKDC1, HK2), PGAM2 group (PGAM2, PGAM1, 122470605 [PGAM], 122476955 [PGAM], 122488125 [PGAM]) and LDHB group (LDHB, LDHA, LDHAL6B, 122470756 [LDH], 122484422 [LDH]).
  TP53 has lost its interaction with SCO2.
  TP53 has lost its interaction with G6PD and SLC2A1/SLC2A2.
  SIRT6 has lost its interaction with MYC and HIF1A.
  HIF1A induces expression of SLC2A1, HK3 group, PGAM2 group, LDHB group, PFKP/PFKM/PFKL and PDK1.
  EGFR indirectly activates PIK3CD group (PIK3CD, PIK3CA, PIK3CB, PIK3R3, PIK3R2, PIK3R1).
  PIK3CD group indirectly activates AKT1/AKT3/AKT2.
  AKT1/AKT3/AKT2 indirectly activates MTOR.
  MTOR indirectly activates HIF1A and SLC7A5.
  ERBB2 indirectly activates PIK3CD group.
  MET indirectly activates PIK3CD group.
  TP53 has lost its interaction with TIGAR and PTEN.
  PDK1 inhibits PDHA1/PDHA2/PDHB.

Genes:
  122470756: LOW QUALITY PROTEIN: L-lactate dehydrogenase A chain-like [K00016; EC 1.1.1.27]
  LDHB (122473790): L-lactate dehydrogenase B chain [K00016; EC 1.1.1.27]
  LDHA (122484421): L-lactate dehydrogenase A chain isoform X1 [K00016; EC 1.1.1.27]
  122484422: L-lactate dehydrogenase C chain [K00016; EC 1.1.1.27]
  LDHAL6B (122490397): L-lactate dehydrogenase A-like 6B [K00016; EC 1.1.1.27]
  IDH2 (122467554): isocitrate dehydrogenase [NADP], mitochondrial isoform X1 [K00031; EC 1.1.1.42]
  IDH1 (122481710): isocitrate dehydrogenase [NADP] cytoplasmic [K00031; EC 1.1.1.42]
  G6PD (122477441): glucose-6-phosphate 1-dehydrogenase isoform X1 [K00036; EC 1.1.1.49, 1.1.1.363]
  PDHA1 (122477645): pyruvate dehydrogenase E1 component subunit alpha, somatic form, mitochondrial [K00161; EC 1.2.4.1]
  PDHA2 (122478409): pyruvate dehydrogenase E1 component subunit alpha, testis-specific form, mitochondrial [K00161; EC 1.2.4.1]
  PDHB (122487371): pyruvate dehydrogenase E1 component subunit beta, mitochondrial [K00162; EC 1.2.4.1]
  HK3 (122491733): hexokinase-3 [K00844; EC 2.7.1.1]
  HK1 (122492835): hexokinase-1 isoform X1 [K00844; EC 2.7.1.1]
  HKDC1 (122492836): hexokinase HKDC1 [K00844; EC 2.7.1.1]
  HK2 (122497068): hexokinase-2 isoform X1 [K00844; EC 2.7.1.1]
  PFKP (122472248): ATP-dependent 6-phosphofructokinase, platelet type isoform X1 [K00850; EC 2.7.1.11]
  PFKM (122473338): ATP-dependent 6-phosphofructokinase, muscle type isoform X1 [K00850; EC 2.7.1.11]
  PFKL (122491108): ATP-dependent 6-phosphofructokinase, liver type [K00850; EC 2.7.1.11]
  PIK3CD (122482064): phosphatidylinositol 4,5-bisphosphate 3-kinase catalytic subunit delta isoform isoform X1 [K00922; EC 2.7.1.153]
  PIK3CA (122491710): phosphatidylinositol 4,5-bisphosphate 3-kinase catalytic subunit alpha isoform [K00922; EC 2.7.1.153]
  PIK3CB (122491934): LOW QUALITY PROTEIN: phosphatidylinositol 4,5-bisphosphate 3-kinase catalytic subunit beta isoform [K00922; EC 2.7.1.153]
  PTEN (122493436): phosphatidylinositol 3,4,5-trisphosphate 3-phosphatase and dual-specificity protein phosphatase PTEN isoform X1 [K01110; EC 3.1.3.16, 3.1.3.48, 3.1.3.67]
  GLS2 (122473774): glutaminase liver isoform, mitochondrial isoform X1 [K01425; EC 3.5.1.2]
  GLS (122481578): glutaminase kidney isoform, mitochondrial isoform X1 [K01425; EC 3.5.1.2]
  122470605: phosphoglycerate mutase 1 [K01834; EC 5.4.2.11]
  122476955: phosphoglycerate mutase 1 [K01834; EC 5.4.2.11]
  PGAM2 (122487622): phosphoglycerate mutase 2 [K01834; EC 5.4.2.11]
  122488125: phosphoglycerate mutase 1-like [K01834; EC 5.4.2.11]
  PGAM1 (122493085): phosphoglycerate mutase 1 [K01834; EC 5.4.2.11]
  PIK3R3 (122480440): phosphatidylinositol 3-kinase regulatory subunit gamma [K02649]
  PIK3R2 (122487093): phosphatidylinositol 3-kinase regulatory subunit beta [K02649]
  PIK3R1 (122489641): phosphatidylinositol 3-kinase regulatory subunit alpha isoform X1 [K02649]
  HRAS (122484176): GTPase HRas isoform X1 [K02833]
  NTRK1 (122475682): high affinity nerve growth factor receptor [K03176; EC 2.7.10.1]
  EGFR (122487677): LOW QUALITY PROTEIN: epidermal growth factor receptor [K04361; EC 2.7.10.1]
  FGFR1 (122473425): fibroblast growth factor receptor 1 isoform X1 [K04362; EC 2.7.10.1]
  PDGFRA (122478872): platelet-derived growth factor receptor alpha [K04363; EC 2.7.10.1]
  RAF1 (122487521): LOW QUALITY PROTEIN: RAF proto-oncogene serine/threonine-protein kinase [K04366; EC 2.7.11.1]
  MAP2K1 (122468485): dual specificity mitogen-activated protein kinase kinase 1 isoform X1 [K04368; EC 2.7.12.2]
  MAP2K2 (122486708): dual specificity mitogen-activated protein kinase kinase 2 isoform X1 [K04369; EC 2.7.12.2]
  MAPK1 (122470517): mitogen-activated protein kinase 1 [K04371; EC 2.7.11.24]
  MAPK3 (122471493): mitogen-activated protein kinase 3 isoform X1 [K04371; EC 2.7.11.24]
  MYC (122495809): myc proto-oncogene protein [K04377]
  TP53 (122484900): cellular tumor antigen p53 isoform X1 [K04451]
  AKT1 (122469592): RAC-alpha serine/threonine-protein kinase isoform X1 [K04456; EC 2.7.11.1]
  AKT3 (122476061): RAC-gamma serine/threonine-protein kinase isoform X1 [K04456; EC 2.7.11.1]
  AKT2 (122494042): RAC-beta serine/threonine-protein kinase isoform X1 [K04456; EC 2.7.11.1]
  ERBB2 (122485481): receptor tyrosine-protein kinase erbB-2 isoform X1 [K05083; EC 2.7.10.1]
  PDGFRB (122493456): platelet-derived growth factor receptor beta isoform X1 [K05089; EC 2.7.10.1]
  KIT (122478870): mast/stem cell growth factor receptor Kit isoform X1 [K05091; EC 2.7.10.1]
  FLT3 (122480968): receptor-type tyrosine-protein kinase FLT3 [K05092; EC 2.7.10.1]
  FGFR2 (122493321): fibroblast growth factor receptor 2 isoform X1 [K05093; EC 2.7.10.1]
  FGFR3 (122479132): fibroblast growth factor receptor 3 isoform X1 [K05094; EC 2.7.10.1]
  MET (122488133): hepatocyte growth factor receptor [K05099; EC 2.7.10.1]
  NTRK3 (122468252): NT-3 growth factor receptor isoform X1 [K05101; EC 2.7.10.1]
  RET (122493003): proto-oncogene tyrosine-protein kinase receptor Ret [K05126; EC 2.7.10.1]
  SLC1A5 (122494925): solute carrier family 1 (neutral amino acid transporter), member 5 [K05616]
  MTOR (122479919): serine/threonine-protein kinase mTOR isoform X1 [K07203; EC 2.7.11.1]
  SLC2A1 (122480366): solute carrier family 2, facilitated glucose transporter member 1 [K07299]
  SLC2A2 (122491735): MFS transporter, SP family, solute carrier family 2 (facilitated glucose transporter), member 2 [K07593]
  KRAS (122473961): GTPase KRas [K07827]
  NRAS (122480981): GTPase NRas [K07828]
  SLC16A3 (122485980): MFS transporter, MCT family, solute carrier family 16 (monocarboxylic acid transporters), member 3 [K08180]
  HIF1A (122469188): hypoxia-inducible factor 1-alpha [K08268]
  SIRT3 (122484196): NAD-dependent protein deacetylase sirtuin-3, mitochondrial isoform X1 [K11413; EC 2.3.1.286]
  SIRT6 (122486714): NAD-dependent protein deacetylase sirtuin-6 [K11416; EC 2.3.1.286]
  PDK1 (122481461): pyruvate dehydrogenase (acetyl-transferring) kinase isozyme 1, mitochondrial isoform X1 [K12077; EC 2.7.11.2]
  GCK (122487627): hexokinase-4 [K12407; EC 2.7.1.2]
  SLC7A5 (122494585): solute carrier family 7 (L-type amino acid transporter), member 5 [K13780]
  TIGAR (122472691): fructose-2,6-bisphosphatase TIGAR [K14634; EC 3.1.3.46]
  SCO2 (122473001): protein SCO2 [K23755]

Name of this pathway: Central carbon metabolism in cancer - Prionailurus bengalensis (leopard cat)
KEGG pathway pbg05230
Class: Human Diseases > Cancer: overview
